FMN biosynthesis in Symbiodinium natans

Class: Cofactor biosynthesis. Proteins placed by automatic annotation (unreviewed entries).

Other members. Genes: FHY (SNAT2548_LOCUS359, A0A812GE33)
